Lysine biosynthesis in Lelliottia amnigena
Subsystem of Lelliottia_amnigena_S43_bc43_testmultiplegenomes (TheMEMOLab/SalmonMicrobialGenomeAtlas_SMGA), a genome-scale metabolic model of Lelliottia amnigena. It holds 12 reactions and 19 genes.
The model file names no subsystems; reactions are grouped by the subsystem or pathway that their identifiers have in BiGG, VMH, KEGG or MetaCyc, so a group may be only a fragment of its pathway.

1. N Succinyl LL 2 6 diaminoheptanedioate amidohydrolase (R_rxn01973), EC 3.5.1.18
   H2O + N-Succinyl-LL-2,6-diaminoheptanedioate <-> Succinate + LL-2,6-Diaminoheptanedioate  (cytosol)
   Genes: Lelliottia_amnigena_S43_bc43__testmultiplegenomes.RAST.CDS.2691 or Lelliottia_amnigena_S43_bc43__testmultiplegenomes.RAST.CDS.2690 or Lelliottia_amnigena_S43_bc43__testmultiplegenomes.RAST.CDS.2692

2. LL 2 6 Diaminoheptanedioate 2 epimerase (R_rxn01974), EC 5.1.1.7
   LL-2,6-Diaminoheptanedioate <-> 26dap_M  (cytosol)
   Genes: Lelliottia_amnigena_S43_bc43__testmultiplegenomes.RAST.CDS.4842

3. meso 2 6 diaminoheptanedioate carboxy lyase L lysine forming (R_rxn00313), EC 4.1.1.20
   H+ + 26dap_M -> CO2 + L-Lysine  (cytosol)
   Genes: Lelliottia_amnigena_S43_bc43__testmultiplegenomes.RAST.CDS.3354 or Lelliottia_amnigena_S43_bc43__testmultiplegenomes.RAST.CDS.3355 or Lelliottia_amnigena_S43_bc43__testmultiplegenomes.RAST.CDS.3353

4. UDP N acetylmuramoyl L alanyl D glutamate L meso 2 6 diaminoheptanedioate gamma ligase ADP forming (R_rxn02011), EC 6.3.2.13
   ATP + 26dap_M + UDP-N-acetylmuramoyl-L-alanyl-D-glutamate -> H+ + ADP + Phosphate + UDP-N-acetylmuramoyl-L-alanyl-D-gamma-glutamyl-meso-2,6-diaminopimelate  (cytosol)
   Genes: Lelliottia_amnigena_S43_bc43__testmultiplegenomes.RAST.CDS.5664 or Lelliottia_amnigena_S43_bc43__testmultiplegenomes.RAST.CDS.5666 or Lelliottia_amnigena_S43_bc43__testmultiplegenomes.RAST.CDS.5665 or Lelliottia_amnigena_S43_bc43__testmultiplegenomes.RAST.CDS.5667 or Lelliottia_amnigena_S43_bc43__testmultiplegenomes.RAST.CDS.5668

5. UDP N acetylmuramoyl L alanyl D glutamyl meso 2 6 diaminoheptanedioate D alanyl D alanine ligaseADP forming (R_rxn03164), EC 6.3.2.10, 6.3.2.15
   ATP + D-Alanyl-D-alanine + UDP-N-acetylmuramoyl-L-alanyl-D-gamma-glutamyl-meso-2,6-diaminopimelate -> H+ + ADP + Phosphate + UDP-N-acetylmuramoyl-L-alanyl-D-glutamyl-meso-2,6-diaminopimeloyl-D-alanyl-D-alanine  (cytosol)
   Genes: Lelliottia_amnigena_S43_bc43__testmultiplegenomes.RAST.CDS.5671 or Lelliottia_amnigena_S43_bc43__testmultiplegenomes.RAST.CDS.5669 or Lelliottia_amnigena_S43_bc43__testmultiplegenomes.RAST.CDS.5670

6. R04336 (R_rxn03012), EC 3.5.99.-
   l2a6o -> H2O + H+ + 2,3,4,5-Tetrahydrodipicolinate  (cytosol)
   Genes: unknown gene

7. 2 3 4 5 Tetrahydrodipicolinate NADP plus oxidoreductase (R_rxn02929), EC 1.3.1.26
   Nicotinamide adenine dinucleotide phosphate + 2,3,4,5-Tetrahydrodipicolinate <-> H+ + Nicotinamide adenine dinucleotide phosphate - reduced + 2,3-Dihydrodipicolinate  (cytosol)
   Genes: Lelliottia_amnigena_S43_bc43__testmultiplegenomes.RAST.CDS.5579

8. 2 3 4 5 tetrahydrodipicolinate NAD plus 4 oxidoreductase (R_rxn39451), EC 1.17.1.8
   H2O + Nicotinamide adenine dinucleotide + 2,3,4,5-Tetrahydrodipicolinate <-> H+ + Nicotinamide adenine dinucleotide - reduced + 2,3-Dihydrodipicolinate  (cytosol)
   Genes: Lelliottia_amnigena_S43_bc43__testmultiplegenomes.RAST.CDS.5579

9. 2 3 4 5 tetrahydrodipicolinate NADP plus 4 oxidoreductase (R_rxn39452)
   H2O + Nicotinamide adenine dinucleotide phosphate + 2,3,4,5-Tetrahydrodipicolinate <-> H+ + Nicotinamide adenine dinucleotide phosphate - reduced + 2,3-Dihydrodipicolinate  (cytosol)
   Genes: Lelliottia_amnigena_S43_bc43__testmultiplegenomes.RAST.CDS.5579

10. L aspartate 4 semialdehyde hydro lyase adding pyruvate and cyclizing 2S 4S 4 hydroxy 2 3 4 5 tetrahydrodipicolinate forming (R_rxn40037), EC 4.3.3.7
   Pyruvate + L-Aspartate 4-semialdehyde <-> H2O + H+ + 2,3-Dihydrodipicolinate  (cytosol)
   Genes: Lelliottia_amnigena_S43_bc43__testmultiplegenomes.RAST.CDS.2707

11. Succinyl CoA 2 3 4 5 tetrahydropyridine 2 6 dicarboxylate N succinyltransferase (R_rxn03031), EC 2.3.1.117
   H2O + Succinyl-CoA + 2,3,4,5-Tetrahydrodipicolinate -> Coenzyme A + N-Succinyl-2-L-amino-6-oxoheptanedioate  (cytosol)
   Genes: Lelliottia_amnigena_S43_bc43__testmultiplegenomes.RAST.CDS.5850

12. N Succinyl L 2 6 diaminoheptanedioate 2 oxoglutarate amino transferase (R_rxn03087), EC 2.6.1.17
   2-Oxoglutarate + N-Succinyl-LL-2,6-diaminoheptanedioate <-> L-Glutamate + N-Succinyl-2-L-amino-6-oxoheptanedioate  (cytosol)
   Genes: Lelliottia_amnigena_S43_bc43__testmultiplegenomes.RAST.CDS.4370

Genes: Lelliottia_amnigena_S43_bc43__testmultiplegenomes.RAST.CDS.3354, Lelliottia_amnigena_S43_bc43__testmultiplegenomes.RAST.CDS.3355, Lelliottia_amnigena_S43_bc43__testmultiplegenomes.RAST.CDS.3353, Lelliottia_amnigena_S43_bc43__testmultiplegenomes.RAST.CDS.2691, Lelliottia_amnigena_S43_bc43__testmultiplegenomes.RAST.CDS.2690, Lelliottia_amnigena_S43_bc43__testmultiplegenomes.RAST.CDS.2692, Lelliottia_amnigena_S43_bc43__testmultiplegenomes.RAST.CDS.4842, Lelliottia_amnigena_S43_bc43__testmultiplegenomes.RAST.CDS.5664, Lelliottia_amnigena_S43_bc43__testmultiplegenomes.RAST.CDS.5666, Lelliottia_amnigena_S43_bc43__testmultiplegenomes.RAST.CDS.5665, Lelliottia_amnigena_S43_bc43__testmultiplegenomes.RAST.CDS.5667, Lelliottia_amnigena_S43_bc43__testmultiplegenomes.RAST.CDS.5668, Lelliottia_amnigena_S43_bc43__testmultiplegenomes.RAST.CDS.5579, Lelliottia_amnigena_S43_bc43__testmultiplegenomes.RAST.CDS.5850, Lelliottia_amnigena_S43_bc43__testmultiplegenomes.RAST.CDS.4370, Lelliottia_amnigena_S43_bc43__testmultiplegenomes.RAST.CDS.5671, Lelliottia_amnigena_S43_bc43__testmultiplegenomes.RAST.CDS.5669, Lelliottia_amnigena_S43_bc43__testmultiplegenomes.RAST.CDS.5670, Lelliottia_amnigena_S43_bc43__testmultiplegenomes.RAST.CDS.2707